# RNA processing > pre-mRNA splicing > U2-type-intron-specific major spliceosome > U1 small nuclear ribonucleoprotein particle (snRNP) > accessory protein activities

Organism: Medicago truncatula
Source: MapMan bin assignment (PLAZA 5.0)

RNA processing > pre-mRNA splicing > U2-type-intron-specific major spliceosome > U1 small nuclear ribonucleoprotein particle (snRNP) > accessory protein activities > pre-mRNA splicing factor (RBM25) (1):
Medtr5g034430

RNA processing > pre-mRNA splicing > U2-type-intron-specific major spliceosome > U1 small nuclear ribonucleoprotein particle (snRNP) > accessory protein activities > pre-mRNA-processing protein (LUC7) (2):
- Medtr0004s0480
- Medtr7g080320

RNA processing > pre-mRNA splicing > U2-type-intron-specific major spliceosome > U1 small nuclear ribonucleoprotein particle (snRNP) > accessory protein activities > pre-mRNA-processing protein (PRP39) (2):
- Medtr7g098430
- Medtr8g088050

RNA processing > pre-mRNA splicing > U2-type-intron-specific major spliceosome > U1 small nuclear ribonucleoprotein particle (snRNP) > accessory protein activities > pre-mRNA-processing protein (PRP40A/B) (2):
- Medtr1g017520
- Medtr1g106025

RNA processing > pre-mRNA splicing > U2-type-intron-specific major spliceosome > U1 small nuclear ribonucleoprotein particle (snRNP) > accessory protein activities > pre-mRNA-processing protein (PRP40C) (1):
Medtr4g074440

Identifier: 16.2.1.1.5
Parent bin: RNA processing > pre-mRNA splicing > U2-type-intron-specific major spliceosome > U1 small nuclear ribonucleoprotein particle (snRNP)
Child terms with annotated genes: RNA processing > pre-mRNA splicing > U2-type-intron-specific major spliceosome > U1 small nuclear ribonucleoprotein particle (snRNP) > accessory protein activities > pre-mRNA splicing factor (RBM25) (1); RNA processing > pre-mRNA splicing > U2-type-intron-specific major spliceosome > U1 small nuclear ribonucleoprotein particle (snRNP) > accessory protein activities > pre-mRNA-processing protein (LUC7) (2); RNA processing > pre-mRNA splicing > U2-type-intron-specific major spliceosome > U1 small nuclear ribonucleoprotein particle (snRNP) > accessory protein activities > pre-mRNA-processing protein (PRP39) (2); RNA processing > pre-mRNA splicing > U2-type-intron-specific major spliceosome > U1 small nuclear ribonucleoprotein particle (snRNP) > accessory protein activities > pre-mRNA-processing protein (PRP40A/B) (2); RNA processing > pre-mRNA splicing > U2-type-intron-specific major spliceosome > U1 small nuclear ribonucleoprotein particle (snRNP) > accessory protein activities > pre-mRNA-processing protein (PRP40C) (1)
